Organism: Allium sativum
Source: MapMan bin assignment (PLAZA 5.0)

Genes assigned to this bin (8):
Asa6G00617, Asa6G00620, Asa6G00623, Asa6G00624, Asa6G00625, Asa6G00629, Asa6G00630, Asa8G04856

MapMan bin: Redox homeostasis > ascorbate-based redox regulation > ascorbate metabolism > L-gulose and D-gluconorate biosynthesis pathways > L-gulono-1,4-lactone oxidase (GULLO)
Identifier: 10.5.6.2.1
Parent bin: Redox homeostasis > ascorbate-based redox regulation > ascorbate metabolism > L-gulose and D-gluconorate biosynthesis pathways
